Nucleotide Metabolism in Arhodomonas aquaeolei DSM 8974
Subsystem of EMBL GEMs Arhodomonas aquaeolei DSM 8974, a genome-scale metabolic model of Arhodomonas aquaeolei DSM 8974. It holds 3 reactions and 2 genes.
The model file names no subsystems; reactions are grouped by the subsystem or pathway that their identifiers have in BiGG, VMH, KEGG or MetaCyc, so a group may be only a fragment of its pathway.

1. 5-Methylcytosine aminohydrolase, EC 3.5.4.1
   H+ + H2O + 5-Methylcytosine ⇌ Ammonium + Thymine  (cytosol)
   Genes: WP_018718208.1

2. Nicotinamide adenine dinucleotide phosphate cyclase
   Nicotinamide adenine dinucleotide phosphate → NMN + 3',5'-cyclic adenosine monophosphate-2'-phosphate  (cytosol)
   Genes: WP_018719101.1

3. 3',5'-cyclic adenylate-2'-phosphate 2'-phosphatase
   H2O + 3',5'-cyclic adenosine monophosphate-2'-phosphate → CAMP + H+ + Phosphate  (cytosol)